Nitrate reduction (assimilation) in Paenibacillus naphthalenovorans

Class: Nitrogen metabolism. Proteins placed by automatic annotation (unreviewed entries).

Other members. Genes: IJ22_37990 (A0A0U2UCZ2)
